EMBL GEMs Hugenholtzia roseola DSM 9546: Amino acids and related molecules
Organism: Hugenholtzia roseola DSM 9546
10 reactions and 5 genes.
The model file names no subsystems; reactions are grouped by the subsystem or pathway that their identifiers have in BiGG, VMH, KEGG or MetaCyc, so a group may be only a fragment of its pathway.

- L-Arginine + H2O -> Urea + L Ornithine in the cytosol. Arginase (EC 3.5.3.1), encoded by WP_086047869.1.
- N2-Acetyl-L-ornithine + L-Glutamate <-> N-Acetyl-L-glutamate + L Ornithine in the cytosol. Ornithine transacetylase (EC 2.3.1.35), no gene assigned.
- L-Glutamine + 5-[(5-phospho-1-deoxyribulos-1-ylamino)methylideneamino]-1-(5-phosphoribosyl)imidazole-4-carboxamide -> 5-Amino-1-(5-Phospho-D-ribosyl)imidazole-4-carboxamide + D-erythro-1-(Imidazol-4-yl)glycerol 3-phosphate + L-Glutamate + 2 H+ in the cytosol. Imidazole glycerol 3 phosphate synthase (EC 2.4.2.-, 4.1.3.-, 4.3.2.), encoded by WP_027001426.1.
- H2O + 4-Imidazolone-5-propanoate -> N-Formimidoyl-L-glutamate in the cytosol. Imidazolonepropionase (EC 3.5.2, 3.5.2.7), encoded by WP_027003586.1.
- Coenzyme A + Nicotinamide adenine dinucleotide + S Methylmalonate semialdehyde -> CO2 + Nicotinamide adenine dinucleotide - reduced + Propanoyl-CoA in the cytosol. Methylmalonate semialdehyde dehydrogenase  acylating, no gene assigned.
- H2O + S-Ribosyl-L-homocysteine -> L-Homocysteine + D-Ribose in the cytosol. 5 deoxyribos 5 ylhomocysteinase (EC 4.4.1.21), no gene assigned.
- O-Succinyl-L-homoserine + Methanethiol -> H+ + L-Methionine + Succinate in the cytosol. O succinylhomoserine lyase  methanethiol (EC 4.2.99.9), no gene assigned.
- Hydrogen peroxide + L-Methionine -> H2O + L methionine R oxide in the cytosol. L methionine R oxide  H2O2, encoded by WP_086047878.1.
- Reduced thioredoxin + L methionine R oxide -> H2O + L-Methionine + Oxidized thioredoxin in the cytosol. L methionine R oxide reductase  trdrd, encoded by WP_086047878.1.
- L-Cysteine + H2O -> H+ + Hydrogen sulfide + Ammonium + Pyruvate in the cytosol. Tryptophanase  L cysteine (EC 4.4.1.1, 4.4.1.28, 4.4.1.8), encoded by WP_027001116.1.